Organism: Streptomyces aidingensis. Proteins placed by automatic annotation (unreviewed entries).

Sub-pathway: GDP-L-fucose from GDP-alpha-D-mannose
Step 2 of 2: GDP-L-fucose synthase (EC 1.1.1.271). Genes: fcl (SAMN05421773_10580, A0A1I1LEG2)
  GDP-beta-L-fucose + NADP(+) = GDP-4-dehydro-alpha-D-rhamnose + NADPH + H(+) [RHEA:18885]

Pathway: GDP-L-fucose biosynthesis via de novo pathway (nucleotide-sugar biosynthesis) in Streptomyces aidingensis.
